Peptidoglycan biosynthesis in Nocardioides albertanoniae

Class: Cell wall biogenesis. Proteins placed by automatic annotation (unreviewed entries).

Member: D-alanine--D-alanine ligase (EC 6.3.2.4). Genes: ddl (FB381_2942, A0A543A8W2)
  2 D-alanine + ATP = D-alanyl-D-alanine + ADP + phosphate + H(+) [RHEA:11224]
Member: UDP-N-acetylmuramate dehydrogenase (EC 1.3.1.98). Genes: murB (FB381_4459, A0A543AD61)
  UDP-N-acetyl-alpha-D-muramate + NADP(+) = UDP-N-acetyl-3-O-(1-carboxyvinyl)-alpha-D-glucosamine + NADPH + H(+) [RHEA:12248]
Member: glutamate racemase (EC 5.1.1.3). Genes: murI (FB381_3533, A0A543AAJ5)
  L-glutamate = D-glutamate [RHEA:12813]
Member: UDP-N-acetylmuramoyl-L-alanine--D-glutamate ligase (EC 6.3.2.9). Genes: murD (FB381_3128, A0A543A9D1)
  UDP-N-acetyl-alpha-D-muramoyl-L-alanine + D-glutamate + ATP = UDP-N-acetyl-alpha-D-muramoyl-L-alanyl-D-glutamate + ADP + phosphate + H(+) [RHEA:16429]
Member: UDP-N-acetylmuramate--L-alanine ligase (EC 6.3.2.8). Genes: murC (FB381_3125, A0A543A9H4)
  UDP-N-acetyl-alpha-D-muramate + L-alanine + ATP = UDP-N-acetyl-alpha-D-muramoyl-L-alanine + ADP + phosphate + H(+) [RHEA:23372]
Member: UDP-N-acetylmuramoyl-L-alanyl-D-glutamate--2,6-diaminopimelate ligase (EC 6.3.2.13). Genes: murE (FB381_3131, A0A543A9C4)
  UDP-N-acetyl-alpha-D-muramoyl-L-alanyl-D-glutamate + meso-2,6-diaminopimelate + ATP = UDP-N-acetyl-alpha-D-muramoyl-L-alanyl-gamma-D-glutamyl-meso-2,6-diaminopimelate + ADP + phosphate + H(+) [RHEA:23676]
Member: UDP-N-acetylmuramoyl-tripeptide--D-alanyl-D-alanine ligase (EC 6.3.2.10). Genes: murF (FB381_2940, A0A543A922)
  D-alanyl-D-alanine + UDP-N-acetyl-alpha-D-muramoyl-L-alanyl-gamma-D-glutamyl-meso-2,6-diaminopimelate + ATP = UDP-N-acetyl-alpha-D-muramoyl-L-alanyl-gamma-D-glutamyl-meso-2,6-diaminopimeloyl-D-alanyl-D-alanine + ADP + phosphate + H(+) [RHEA:28374]
Member: phospho-N-acetylmuramoyl-pentapeptide-transferase (EC 2.7.8.13). Genes: mraY (FB381_3129, A0A543A9I9), mraY (FB381_3130, A0A543A9U1)
  UDP-N-acetyl-alpha-D-muramoyl-L-alanyl-gamma-D-glutamyl-meso-2,6-diaminopimeloyl-D-alanyl-D-alanine + di-trans,octa-cis-undecaprenyl phosphate = di-trans,octa-cis-undecaprenyl diphospho-N-acetyl-alpha-D-muramoyl-L-alanyl-D-glutamyl-meso-2,6-diaminopimeloyl-D-alanyl-D-alanine + UMP [RHEA:28386]
Member: undecaprenyldiphospho-muramoylpentapeptide beta-N-acetylglucosaminyltransferase (EC 2.4.1.227). Genes: murG (FB381_3126, A0A543A9D6)
  di-trans,octa-cis-undecaprenyl diphospho-N-acetyl-alpha-D-muramoyl-L-alanyl-D-glutamyl-meso-2,6-diaminopimeloyl-D-alanyl-D-alanine + UDP-N-acetyl-alpha-D-glucosamine = di-trans,octa-cis-undecaprenyl diphospho-[N-acetyl-alpha-D-glucosaminyl-(1->4)]-N-acetyl-alpha-D-muramoyl-L-alanyl-D-glutamyl-meso-2,6-diaminopimeloyl-D-alanyl-D-alanine + UDP + H(+) [RHEA:31227]
Other members. Genes: FB381_0186 (A0A543A167), FB381_0951 (A0A543A3B6), FB381_1206 (A0A543A429), FB381_2576 (A0A543A840), FB381_3200 (A0A543A9Q6)
